Organism: Stackebrandtia endophytica. Proteins placed by automatic annotation (unreviewed entries).

Member: glycine hydroxymethyltransferase (EC 2.1.2.1). Genes: glyA (FB566_2707, A0A543AX52)
  (6R)-5,10-methylene-5,6,7,8-tetrahydrofolate + glycine + H2O = (6S)-5,6,7,8-tetrahydrofolate + L-serine [RHEA:15481]
Member: methylenetetrahydrofolate reductase (NADH) (EC 1.5.1.54); methylenetetrahydrofolate reductase [NAD(P)H] (EC 1.5.1.20). Genes: FB566_4700 (A0A543B2P6)
  (6S)-5-methyl-5,6,7,8-tetrahydrofolate + NAD(+) = (6R)-5,10-methylene-5,6,7,8-tetrahydrofolate + NADH + H(+) [RHEA:19821]
Member: methenyltetrahydrofolate cyclohydrolase (EC 3.5.4.9); methylenetetrahydrofolate dehydrogenase (NADP(+)) (EC 1.5.1.5). Genes: folD (FB566_4689, A0A543B2N5)
  (6R)-5,10-methenyltetrahydrofolate + H2O = (6R)-10-formyltetrahydrofolate + H(+) [RHEA:23700]
  (6R)-5,10-methylene-5,6,7,8-tetrahydrofolate + NADP(+) = (6R)-5,10-methenyltetrahydrofolate + NADPH [RHEA:22812]

Pathway: tetrahydrofolate interconversion (one-carbon metabolism) in Stackebrandtia endophytica.
